Organism: Daucus carota
Source: MapMan bin assignment (PLAZA 5.0)

Genes assigned to this bin (1):
- DCAR_023080

MapMan bin: Coenzyme metabolism > iron-sulfur cluster assembly machinery > cytosolic CIA system > transfer phase > assembly factor (MMS19)
Identifier: 7.11.3.2.3
Parent bin: Coenzyme metabolism > iron-sulfur cluster assembly machinery > cytosolic CIA system > transfer phase
